# Caprolactam degradation - Pseudomonas cucumis
KEGG pathway pcuc00930
Organism: Pseudomonas cucumis (Prokaryotes > Bacteria > other Gammaproteobacteria > Pseudomonas)
The steps and any description are KEGG's general ones. This genome's genes are matched to them by orthology.
Only part of this genome's gene assignments is listed here.
Class: Metabolism > Xenobiotics biodegradation and metabolism

Reactions
5-Carboxy-2-pentenoyl-CoA => (3S)-3-Hydroxyadipyl-CoA. 5-Carboxy-2-pentenoyl-CoA + H2O <=> (3S)-3-Hydroxyadipyl-CoA (R06942, EC 4.2.1.17). Catalysed by enoyl-CoA hydratase: PSH97_14430; 3-hydroxyacyl-CoA dehydrogenase / enoyl-CoA hydratase / 3-hydroxybutyryl-CoA epimerase: PSH97_09025; 3-hydroxyacyl-CoA dehydrogenase / enoyl-CoA hydratase / 3-hydroxybutyryl-CoA epimerase / enoyl-CoA isomerase: fadB (PSH97_09545).
(3S)-3-Hydroxyadipyl-CoA => 3-Oxoadipyl-CoA. (3S)-3-Hydroxyadipyl-CoA + NAD+ <=> 3-Oxoadipyl-CoA + NADH + H+ (R06941, EC 1.1.1.35). Catalysed by 3-hydroxyacyl-CoA dehydrogenase / enoyl-CoA hydratase / 3-hydroxybutyryl-CoA epimerase: PSH97_09025; 3-hydroxyacyl-CoA dehydrogenase / enoyl-CoA hydratase / 3-hydroxybutyryl-CoA epimerase / enoyl-CoA isomerase: fadB.
Cyclohexyl isocyanide => N-Cyclohexylformamide. N-Cyclohexylformamide <=> Cyclohexyl isocyanide + H2O (R05771, EC 4.2.1.103). Catalysed by cyclohexyl-isocyanide hydratase: PSH97_19355.
